One subsystem of AGORA2 Klebsiella oxytoca CHS143, a genome-scale metabolic model of Klebsiella oxytoca CHS143, version 2.01: 11 reactions and 14 genes.
Reactions are grouped by the subsystem they have in other AGORA2 strains.

- D-Galactonate => 2-Dehydro-3-deoxy-D-galactonate + Water in the cytoplasm. galactonate dehydratase (EC 4.2.1.6), encoded by Klebsiella_oxytoca_CHS143__.RAST.CDS.184.
- 2-Dehydro-3-deoxy-D-galactonate + ATP => 2-Dehydro-3-deoxy-D-galactonate 6-phosphate + ADP + proton in the cytoplasm. 2-dehydro-3-deoxygalactonokinase (EC 2.7.1.58), encoded by Klebsiella_oxytoca_CHS143__.RAST.CDS.1059 or Klebsiella_oxytoca_CHS143__.RAST.CDS.182.
- 2-Dehydro-3-deoxy-D-galactonate 6-phosphate <=> Glyceraldehyde 3-phosphate + Pyruvate in the cytoplasm. 2-dehydro-3-deoxy-6-phosphogalactonate aldolase (EC 4.1.2.21), encoded by Klebsiella_oxytoca_CHS143__.RAST.CDS.183 or Klebsiella_oxytoca_CHS143__.RAST.CDS.1060.
- D-Tagatose 1,6-biphosphate <=> Dihydroxyacetone phosphate + Glyceraldehyde 3-phosphate in the cytoplasm. Tagatose-bisphosphate aldolase (EC 4.1.2.40), encoded by Klebsiella_oxytoca_CHS143__.RAST.CDS.76.
- Galactitol 1-phosphate + Nicotinamide adenine dinucleotide <=> proton + Nicotinamide adenine dinucleotide - reduced + D-Tagatose 6-phosphate in the cytoplasm. Galactitol-1-phosphate dehydrogenase (EC 1.1.1.251), encoded by Klebsiella_oxytoca_CHS143__.RAST.CDS.5640.
- Water + Lactose => D-Galactose + D-glucose in the cytoplasm. b-galactosidase (EC 3.2.1.23), encoded by Klebsiella_oxytoca_CHS143__.RAST.CDS.1671 or Klebsiella_oxytoca_CHS143__.RAST.CDS.3444.
- ATP + D-Galactose => ADP + D-galactopyranose 1-phosphate + proton in the cytoplasm. Galactokinase (EC 2.7.1.6), encoded by Klebsiella_oxytoca_CHS143__.RAST.CDS.2081.
- D-galactopyranose 1-phosphate + proton + UTP <=> Diphosphate + UDP-D-galactose(2-) in the cytoplasm. Galactose-1-Phosphate Uridylyltransferase (EC 2.7.7.10, 2.7.7.64), encoded by Klebsiella_oxytoca_CHS143__.RAST.CDS.2082.
- UDPglucose <=> UDP-D-galactose(2-) in the cytoplasm. UDPglucose 4-Epimerase (EC 5.1.3.2), encoded by Klebsiella_oxytoca_CHS143__.RAST.CDS.2083.
- D-galactopyranose 1-phosphate + UDPglucose <=> D-Glucose 1-phosphate + UDP-D-galactose(2-) in the cytoplasm. UDPglucose-Hexose-1-Phosphate Uridylyltransferase (EC 2.7.7.12), no gene assigned.
- D-Glucose 1-phosphate + proton + UTP <=> Diphosphate + UDPglucose in the cytoplasm. UTP-Glucose-1-Phosphate Uridylyltransferase (EC 2.7.7.9), encoded by Klebsiella_oxytoca_CHS143__.RAST.CDS.4195 or Klebsiella_oxytoca_CHS143__.RAST.CDS.3784.

Genes: Klebsiella_oxytoca_CHS143__.RAST.CDS.1059, Klebsiella_oxytoca_CHS143__.RAST.CDS.182, Klebsiella_oxytoca_CHS143__.RAST.CDS.183, Klebsiella_oxytoca_CHS143__.RAST.CDS.1060, Klebsiella_oxytoca_CHS143__.RAST.CDS.184, Klebsiella_oxytoca_CHS143__.RAST.CDS.2081, Klebsiella_oxytoca_CHS143__.RAST.CDS.2082, Klebsiella_oxytoca_CHS143__.RAST.CDS.4195, Klebsiella_oxytoca_CHS143__.RAST.CDS.3784, Klebsiella_oxytoca_CHS143__.RAST.CDS.5640, Klebsiella_oxytoca_CHS143__.RAST.CDS.1671, Klebsiella_oxytoca_CHS143__.RAST.CDS.3444, Klebsiella_oxytoca_CHS143__.RAST.CDS.76, Klebsiella_oxytoca_CHS143__.RAST.CDS.2083

Subsystem: Galactose metabolism